Organism: Arabidopsis thaliana
Source: MapMan bin assignment (Mercator4 X4, Ensembl Plants 39)

Genes assigned to this bin (21):
AT2G20440, AT2G43490, AT2G37290, AT5G41940, AT3G55020, AT3G07890, AT2G39280, PAM1, AT4G29950, AT5G53570, AT5G57210, AT4G13730, AT5G52580, AT2G19240, AT5G24390, AT4G27100, AT3G49350, AT1G04830, AT3G02460, AT4G28550, AT3G59570

MapMan bin: Vesicle trafficking > regulation of membrane tethering and fusion > RAB-GTPase-activating protein (RAB-GAP)
Identifier: 22.9.2
Parent bin: Vesicle trafficking > regulation of membrane tethering and fusion
